IMP biosynthesis via de novo pathway in Syntrophaceticus schinkii

Class: Purine metabolism. Proteins placed by automatic annotation (unreviewed entries).

Sub-pathway: IMP from 5-formamido-1-(5-phospho-D-ribosyl)imidazole-4-carboxamide
Step 1 of 1: IMP cyclohydrolase (EC 3.5.4.10); phosphoribosylaminoimidazolecarboxamide formyltransferase (EC 2.1.2.3). Genes: purH (SSCH_1250010, A0A0B7MHW1)
  IMP + H2O = 5-formamido-1-(5-phospho-D-ribosyl)imidazole-4-carboxamide [RHEA:18445]
  (6R)-10-formyltetrahydrofolate + 5-amino-1-(5-phospho-beta-D-ribosyl)imidazole-4-carboxamide = 5-formamido-1-(5-phospho-D-ribosyl)imidazole-4-carboxamide + (6S)-5,6,7,8-tetrahydrofolate [RHEA:22192]

Sub-pathway: N(1)-(5-phospho-D-ribosyl)glycinamide from 5-phospho-alpha-D-ribose 1-diphosphate
Step 1 of 2: amidophosphoribosyltransferase (EC 2.4.2.14). Genes: purF (SSCH_1250007, A0A0B7MCK9)
  5-phospho-beta-D-ribosylamine + L-glutamate + diphosphate = 5-phospho-alpha-D-ribose 1-diphosphate + L-glutamine + H2O [RHEA:14905]
Step 2 of 2: phosphoribosylamine--glycine ligase (EC 6.3.4.13). Genes: purD (SSCH_490028, A0A0B7MMJ2)
  5-phospho-beta-D-ribosylamine + glycine + ATP = N(1)-(5-phospho-beta-D-ribosyl)glycinamide + ADP + phosphate + H(+) [RHEA:17453]

Sub-pathway: N(2)-formyl-N(1)-(5-phospho-D-ribosyl)glycinamide from N(1)-(5-phospho-D-ribosyl)glycinamide (10-formyl THF route)
Step 1 of 1: phosphoribosylglycinamide formyltransferase 1 (EC 2.1.2.2). Genes: purN (SSCH_1250009, A0A0B7MJJ1)
  N(1)-(5-phospho-beta-D-ribosyl)glycinamide + (6R)-10-formyltetrahydrofolate = N(2)-formyl-N(1)-(5-phospho-beta-D-ribosyl)glycinamide + (6S)-5,6,7,8-tetrahydrofolate + H(+) [RHEA:15053]

Sub-pathway: 5-amino-1-(5-phospho-D-ribosyl)imidazole from N(2)-formyl-N(1)-(5-phospho-D-ribosyl)glycinamide
Step 1 of 2: phosphoribosylformylglycinamidine synthase (EC 6.3.5.3). Genes: purS (SSCH_1250002, A0A0B7MCK3)
  N(2)-formyl-N(1)-(5-phospho-beta-D-ribosyl)glycinamide + L-glutamine + ATP + H2O = 2-formamido-N(1)-(5-O-phospho-beta-D-ribosyl)acetamidine + L-glutamate + ADP + phosphate + H(+) [RHEA:17129]
Step 2 of 2: phosphoribosylformylglycinamidine cyclo-ligase (EC 6.3.3.1). Genes: purM (SSCH_1250008, A0A0B7MIL8)
  2-formamido-N(1)-(5-O-phospho-beta-D-ribosyl)acetamidine + ATP = 5-amino-1-(5-phospho-beta-D-ribosyl)imidazole + ADP + phosphate + H(+) [RHEA:23032]

Sub-pathway: 5-amino-1-(5-phospho-D-ribosyl)imidazole-4-carboxylate from 5-amino-1-(5-phospho-D-ribosyl)imidazole (N5-CAIR route)
Step 2 of 2: 5-(carboxyamino)imidazole ribonucleotide mutase (EC 5.4.99.18). Genes: purE (SSCH_1940001, A0A0B7MKI8)
  5-carboxyamino-1-(5-phospho-D-ribosyl)imidazole + H(+) = 5-amino-1-(5-phospho-D-ribosyl)imidazole-4-carboxylate [RHEA:13193]

Sub-pathway: 5-amino-1-(5-phospho-D-ribosyl)imidazole-4-carboxamide from 5-amino-1-(5-phospho-D-ribosyl)imidazole-4-carboxylate
Step 1 of 2: phosphoribosylaminoimidazolesuccinocarboxamide synthase (EC 6.3.2.6). Genes: purC (SSCH_640013, A0A0B7MH05)
  5-amino-1-(5-phospho-D-ribosyl)imidazole-4-carboxylate + L-aspartate + ATP = (2S)-2-[5-amino-1-(5-phospho-beta-D-ribosyl)imidazole-4-carboxamido]succinate + ADP + phosphate + 2 H(+) [RHEA:22628]
